Tetrahydrofolate biosynthesis in Candidatus Macondimonas diazotrophica

Class: Cofactor biosynthesis. Proteins placed by automatic annotation (unreviewed entries).

Sub-pathway: 2-amino-4-hydroxy-6-hydroxymethyl-7,8-dihydropteridine diphosphate from 7,8-dihydroneopterin triphosphate
Step 3 of 4: dihydroneopterin aldolase (EC 4.1.2.25); 7,8-dihydroneopterin epimerase (EC 5.1.99.8). Genes: folB (E4680_00615, A0A4Z0FCJ1)
  7,8-dihydroneopterin = 6-hydroxymethyl-7,8-dihydropterin + glycolaldehyde [RHEA:10540]
  7,8-dihydroneopterin = 7,8-dihydromonapterin [RHEA:45328]

Sub-pathway: 7,8-dihydrofolate from 2-amino-4-hydroxy-6-hydroxymethyl-7,8-dihydropteridine diphosphate and 4-aminobenzoate
Step 1 of 2: dihydropteroate synthase (EC 2.5.1.15). Genes: folP (E4680_06570, A0A4Z0F9Z1)
  (7,8-dihydropterin-6-yl)methyl diphosphate + 4-aminobenzoate = 7,8-dihydropteroate + diphosphate [RHEA:19949]
Step 2 of 2: tetrahydrofolate synthase (EC 6.3.2.17); dihydrofolate synthase (EC 6.3.2.12). Genes: folC (E4680_09305, A0A4Z0F972)
  (6S)-5,6,7,8-tetrahydrofolyl-(gamma-L-Glu)(n) + L-glutamate + ATP = (6S)-5,6,7,8-tetrahydrofolyl-(gamma-L-Glu)(n+1) + ADP + phosphate + H(+) [RHEA:10580]
  7,8-dihydropteroate + L-glutamate + ATP = 7,8-dihydrofolate + ADP + phosphate + H(+) [RHEA:23584]
  10-formyltetrahydrofolyl-(gamma-L-Glu)(n) + L-glutamate + ATP = 10-formyltetrahydrofolyl-(gamma-L-Glu)(n+1) + ADP + phosphate + H(+) [RHEA:51904]
  (6R)-5,10-methylenetetrahydrofolyl-(gamma-L-Glu)(n) + L-glutamate + ATP = (6R)-5,10-methylenetetrahydrofolyl-(gamma-L-Glu)(n+1) + ADP + phosphate + H(+) [RHEA:51912]

Sub-pathway: 5,6,7,8-tetrahydrofolate from 7,8-dihydrofolate
Step 1 of 1: dihydrofolate reductase (EC 1.5.1.3). Genes: E4680_11975 (A0A4Z0F792)
  (6S)-5,6,7,8-tetrahydrofolate + NADP(+) = 7,8-dihydrofolate + NADPH + H(+) [RHEA:15009]

Not placed at a step:
Other members. Genes: folK (E4680_08270, A0A4Z0F9U1), folK (E4680_00620, A0A4Z0FC18)
